# Pentose phosphate pathway - Oncorhynchus gorbuscha (pink salmon)
KEGG pathway ogo00030
Organism: Oncorhynchus gorbuscha (pink salmon) (Eukaryotes > Animals > Fishes > other Teleostei)
Derived from the reference map by orthology, which does not show that the pathway is active here.
Class: Metabolism > Carbohydrate metabolism

## Pentose phosphate pathway, oxidative phase, glucose-6P => ribulose-5P (module M00006, complete in this genome)
1. beta-D-Glucose 6-phosphate => D-Glucono-1,5-lactone 6-phosphate. beta-D-Glucose 6-phosphate + NADP+ <=> D-Glucono-1,5-lactone 6-phosphate + NADPH + H+ (R02736, EC 1.1.1.363, 1.1.1.49). Catalysed by glucose-6-phosphate 1-dehydrogenase: g6pd (124031733), 124032308, 124045712. Alternatively: beta-D-Glucose 6-phosphate + NAD+ <=> D-Glucono-1,5-lactone 6-phosphate + NADH + H+ (R10907, EC 1.1.1.363). Catalysed by glucose-6-phosphate 1-dehydrogenase: g6pd, 124032308, 124045712.
2. D-Glucono-1,5-lactone 6-phosphate => 6-Phospho-D-gluconate. D-Glucono-1,5-lactone 6-phosphate + H2O <=> 6-Phospho-D-gluconate (R02035, EC 3.1.1.31). Catalysed by 6-phosphogluconolactonase: pgls (123999017), 124015220.
3. 6-Phospho-D-gluconate => D-Ribulose 5-phosphate. 6-Phospho-D-gluconate + NADP+ <=> D-Ribulose 5-phosphate + CO2 + NADPH + H+ (R01528, EC 1.1.1.44). Catalysed by 6-phosphogluconate dehydrogenase: pgd (124031975). Alternatively: 6-Phospho-D-gluconate + NAD+ <=> D-Ribulose 5-phosphate + CO2 + NADH + H+ (R10221, EC 1.1.1.343). Catalysed by 6-phosphogluconate dehydrogenase: pgd.

## Pentose phosphate pathway, non-oxidative phase, fructose-6P => ribose-5P (module M00007, complete in this genome)
1. D-Fructose 6-phosphate + D-Glyceraldehyde 3-phosphate <=> D-Erythrose 4-phosphate + D-Xylulose 5-phosphate (R01067, EC 2.2.1.1). Catalysed by transketolase: 124030312, 124031756, 124045052.
2. D-Erythrose 4-phosphate + D-Fructose 6-phosphate <=> Sedoheptulose 7-phosphate + D-Glyceraldehyde 3-phosphate. Sedoheptulose 7-phosphate + D-Glyceraldehyde 3-phosphate <=> D-Erythrose 4-phosphate + D-Fructose 6-phosphate (R08575, EC 2.2.1.2). Catalysed by transaldolase: taldo1 (124018092).
3. Sedoheptulose 7-phosphate + D-Glyceraldehyde 3-phosphate <=> D-Ribose 5-phosphate + D-Xylulose 5-phosphate (R01641, EC 2.2.1.1). Catalysed by transketolase: 124030312, 124031756, 124045052.
4. D-Xylulose 5-phosphate <=> D-Ribulose 5-phosphate. D-Ribulose 5-phosphate <=> D-Xylulose 5-phosphate (R01529, EC 5.1.3.1). Catalysed by ribulose-phosphate 3-epimerase: rpe (124042976), 124045881.
5. D-Ribulose 5-phosphate <=> D-Ribose 5-phosphate. Reaction R01056. No gene is listed for this step.

## Pentose phosphate pathway (Pentose phosphate cycle) (module M00004, partly present)
1. beta-D-Glucose 6-phosphate => D-Glucono-1,5-lactone 6-phosphate. Reaction R02736 (g6pd, 124032308, 124045712), as in step 1 of module M00006. Alternatively: Reaction R10907 (g6pd, 124032308, 124045712), as in step 1 of module M00006.
2. D-Glucono-1,5-lactone 6-phosphate => 6-Phospho-D-gluconate. Reaction R02035 (pgls, 124015220), as in step 2 of module M00006.
3. 6-Phospho-D-gluconate => D-Ribulose 5-phosphate. Reaction R01528 (pgd), as in step 3 of module M00006. Alternatively: Reaction R10221 (pgd), as in step 3 of module M00006.
4. D-Ribulose 5-phosphate <=> D-Xylulose 5-phosphate. Reaction R01529 (rpe, 124045881), as in step 4 of module M00007.
5. From the product of step 3: D-Ribulose 5-phosphate <=> D-Ribose 5-phosphate. Reaction R01056. No gene is listed for this step.
6. D-Ribose 5-phosphate + D-Xylulose 5-phosphate <=> Sedoheptulose 7-phosphate + D-Glyceraldehyde 3-phosphate. Reaction R01641 (124030312, 124031756, 124045052), as in step 3 of module M00007.
7. Sedoheptulose 7-phosphate + D-Glyceraldehyde 3-phosphate <=> D-Erythrose 4-phosphate + D-Fructose 6-phosphate. Reaction R08575 (taldo1), as in step 2 of module M00007.
8. D-Erythrose 4-phosphate + D-Xylulose 5-phosphate <=> D-Fructose 6-phosphate + D-Glyceraldehyde 3-phosphate. Reaction R01067 (124030312, 124031756, 124045052), as in step 1 of module M00007.
9. D-Fructose 6-phosphate <=> alpha-D-Glucose 6-phosphate. alpha-D-Glucose 6-phosphate <=> D-Fructose 6-phosphate (R13199, EC 5.3.1.9). Catalysed by glucose-6-phosphate isomerase: 124033593, gpia (124033780), 124035575.
10. alpha-D-Glucose 6-phosphate <=> beta-D-Glucose 6-phosphate (R02739, EC 5.3.1.9). Catalysed by glucose-6-phosphate isomerase: 124033593, gpia, 124035575.

## Further reactions
* D-Fructose 6-phosphate => D-Fructose 1,6-bisphosphate. ATP + D-Fructose 6-phosphate <=> ADP + D-Fructose 1,6-bisphosphate (R00756, EC 2.7.1.11). Catalysed by 6-phosphofructokinase 1: pfkpa (123991154), pfkmb (124003312), 124009264, 124025669, 124028983, 124031292, 124032324, 124041912, pfkma (124046134).
* D-Fructose 1,6-bisphosphate <=> D-Glyceraldehyde 3-phosphate. D-Fructose 1,6-bisphosphate <=> Glycerone phosphate + D-Glyceraldehyde 3-phosphate (R01068, EC 4.1.2.13). Catalysed by fructose-bisphosphate aldolase, class I: 123992740, 123993273, aldoaa (124000780), 124005671, aldocb (124007324), 124011228, 124037943, 124039924, 124048525.
* D-Ribose 5-phosphate <=> 5-Phospho-alpha-D-ribose 1-diphosphate. ATP + D-Ribose 5-phosphate <=> AMP + 5-Phospho-alpha-D-ribose 1-diphosphate (R01049, EC 2.7.6.1). Catalysed by ribose-phosphate pyrophosphokinase: prps1a (123999922).
* D-Fructose 1,6-bisphosphate => D-Fructose 6-phosphate. D-Fructose 1,6-bisphosphate + H2O <=> D-Fructose 6-phosphate + Orthophosphate (R00762, EC 3.1.3.11). Catalysed by fructose-1,6-bisphosphatase I: 124000479, fbp2 (124034743), fbp1a (124036691), 124047783.
* alpha-D-Glucose 6-phosphate <=> beta-D-Fructose 6-phosphate (R02740, EC 5.3.1.9). Catalysed by glucose-6-phosphate isomerase: 124033593, gpia, 124035575.
* D-Gluconic acid => 6-Phospho-D-gluconate. ATP + D-Gluconic acid <=> ADP + 6-Phospho-D-gluconate (R01737, EC 2.7.1.12). Catalysed by gluconokinase: 124034623.
* D-Glycerate => 2-Phospho-D-glycerate. D-Glycerate + ATP <=> 2-Phospho-D-glycerate + ADP (R08572, EC 2.7.1.165). Catalysed by glycerate 2-kinase: glyctk (124002661).
* D-Glucono-1,5-lactone => D-Gluconic acid. D-Glucono-1,5-lactone + H2O <=> D-Gluconic acid (R01519, EC 3.1.1.17). Catalysed by gluconolactonase: 124021859, 124029094.
* D-Ribose <=> D-Ribose 5-phosphate. ATP + D-Ribose <=> ADP + D-Ribose 5-phosphate (R01051, EC 2.7.1.15). Catalysed by ribokinase: rbks (124046236).
* alpha-D-Ribose 1-phosphate <=> D-Ribose 5-phosphate (R01057, EC 5.4.2.2, 5.4.2.7). Catalysed by phosphoglucomutase: pgm1 (123996648), 124009882, 124038024; phosphoglucomutase / phosphopentomutase: 124028730.
* Sedoheptulose => Sedoheptulose 7-phosphate. ATP + Sedoheptulose <=> ADP + Sedoheptulose 7-phosphate (R01844, EC 2.7.1.14). Catalysed by sedoheptulokinase: shpk (123998594).
* 2-Deoxy-D-ribose 1-phosphate <=> 2-Deoxy-D-ribose 5-phosphate (R02749, EC 5.4.2.7). Catalysed by phosphoglucomutase / phosphopentomutase: 124028730.
* Deoxyribose <=> 2-Deoxy-D-ribose 5-phosphate. 2-Deoxy-D-ribose 5-phosphate + ADP <=> Deoxyribose + ATP (R02750, EC 2.7.1.15). Catalysed by ribokinase: rbks.

## Modules complete in this genome
* PRPP biosynthesis, ribose-5P => PRPP (M00005)
* Pentose phosphate pathway, oxidative phase, glucose-6P => ribulose-5P (M00006)
* Pentose phosphate pathway, non-oxidative phase, fructose-6P => ribose-5P (M00007)
